Pathway: Phenylalanine metabolism - Bradysia coprophila
KEGG pathway bcoo00360
Organism: Bradysia coprophila (Eukaryotes > Animals > Insects > Diptera)
Projected from a reference pathway through KEGG orthologs, so not all of it need apply to this organism.
Class: Metabolism > Amino acid metabolism

[Reactions]
* Phenylpyruvate <=> L-Phenylalanine. L-Phenylalanine + 2-Oxoglutarate <=> Phenylpyruvate + L-Glutamate (R00694, EC 2.6.1.1, 2.6.1.5). Catalysed by tyrosine aminotransferase: 119069568, 119070594; aspartate aminotransferase, cytoplasmic: Got1 (119067787); aspartate aminotransferase, mitochondrial: Got2 (119083201); bifunctional aspartate aminotransferase and glutamate/aspartate-prephenate aminotransferase: 119079593.
* Phenylpyruvate => 2-Hydroxyphenylacetate. Phenylpyruvate + Oxygen <=> 2-Hydroxyphenylacetate + CO2 (R01372, EC 1.13.11.27). Catalysed by 4-hydroxyphenylpyruvate dioxygenase: Hpd (119082865).
* Phenylacetaldehyde <=> Phenylacetic acid. Phenylacetaldehyde + NAD+ + H2O <=> Phenylacetic acid + NADH + H+ (R02536, EC 1.2.1.5). Catalysed by aldehyde dehydrogenase (NAD(P)+): Aldh-III (119079331), 119085402.
* Phenylacetaldehyde <=> Phenylacetic acid. Phenylacetaldehyde + NADP+ + H2O <=> Phenylacetic acid + NADPH + H+ (R02537, EC 1.2.1.5). Catalysed by aldehyde dehydrogenase (NAD(P)+): Aldh-III, 119085402.
* Phenylpyruvate <=> 2-Hydroxy-3-phenylpropenoate (R01378, EC 5.3.2.1). Catalysed by phenylpyruvate tautomerase: 119070746.
* 2-Phenylacetamide => Phenylacetic acid. 2-Phenylacetamide + H2O <=> Phenylacetic acid + Ammonia (R02540, EC 3.5.1.4). Catalysed by amidase: 119072572, 119075055, 119077789, 119079669, 119079670.
* L-Phenylalanine => Phenethylamine. L-Phenylalanine <=> Phenethylamine + CO2 (R00699, EC 4.1.1.28). Catalysed by aromatic-L-amino-acid/L-tryptophan decarboxylase: 119072250.
* Phenethylamine <=> Phenylacetaldehyde. Phenethylamine + Oxygen + H2O <=> Phenylacetaldehyde + Ammonia + Hydrogen peroxide (R02613, EC 1.4.3.21, 1.4.3.4). Catalysed by monoamine oxidase: shps (119069553), 119080331; primary-amine oxidase: 119071654.
* L-Phenylalanine => L-Tyrosine. Tetrahydrobiopterin + L-Phenylalanine + Oxygen <=> Dihydrobiopterin + L-Tyrosine + H2O (R01795, EC 1.14.16.1). Catalysed by phenylalanine-4-hydroxylase: Hn (119073536).
